# Tryptophan metabolism - Pseudoblastomonas flavescens
KEGG pathway aflv00380
Organism: Pseudoblastomonas flavescens (Prokaryotes > Bacteria > Alphaproteobacteria > Pseudoblastomonas)
Genes are placed on KEGG's reference pathway by orthology. The organism may not use every step.
Class: Metabolism > Amino acid metabolism

[Reactions]
* L-Tryptophan => L-Formylkynurenine. L-Tryptophan + Oxygen <=> L-Formylkynurenine (R00678, EC 1.13.11.11). Catalysed by tryptophan 2,3-dioxygenase: QQW98_04125.
* L-Formylkynurenine => L-Kynurenine. L-Formylkynurenine + H2O <=> Formate + L-Kynurenine (R01959, EC 3.5.1.9). Catalysed by arylformamidase: kynB (QQW98_04120).
* 3-Hydroxy-L-kynurenine => 3-Hydroxyanthranilate. 3-Hydroxy-L-kynurenine + H2O <=> 3-Hydroxyanthranilate + L-Alanine (R02668, EC 3.7.1.3). Catalysed by kynureninase: kynU (QQW98_04115).
* 3-Hydroxyanthranilate => Cinnavalininate. 2 3-Hydroxyanthranilate + 4 Oxygen <=> Cinnavalininate + 2 Superoxide + 2 Hydrogen peroxide + 2 H+ (R02670, EC 1.11.1.21). Catalysed by catalase-peroxidase: katG (QQW98_09245).
* (Indol-3-yl)acetamide => Indole-3-acetate. (Indol-3-yl)acetamide + H2O <=> Indole-3-acetate + Ammonia (R03096, EC 3.5.1.4). Catalysed by amidase: QQW98_09980.
* L-Formylkynurenine => Formylanthranilate. L-Formylkynurenine + H2O <=> Formylanthranilate + L-Alanine (R03936, EC 3.7.1.3). Catalysed by kynureninase: kynU.
* Formylanthranilate => Anthranilate. Formylanthranilate + H2O <=> Formate + Anthranilate (R00988, EC 3.5.1.9). Catalysed by arylformamidase: kynB.
* L-Kynurenine => Anthranilate. L-Kynurenine + H2O <=> Anthranilate + L-Alanine (R00987, EC 3.7.1.3). Catalysed by kynureninase: kynU.
* 2-Oxoadipate => Glutaryl-CoA. 2-Oxoadipate + CoA + NAD+ <=> Glutaryl-CoA + CO2 + NADH + H+ (R01933, EC 1.2.1.-). Catalysed by dihydrolipoyl dehydrogenase: lpdA (QQW98_09990), lpdA (QQW98_11515); 2-oxoglutarate dehydrogenase E2 component (dihydrolipoamide succinyltransferase): odhB (QQW98_09995).
* Glutaryl-CoA => Crotonoyl-CoA. Glutaryl-CoA + Electron-transferring flavoprotein <=> Crotonoyl-CoA + Reduced electron-transferring flavoprotein + CO2 (R02488, EC 1.3.8.6). Catalysed by glutaryl-CoA dehydrogenase: QQW98_09385.
* Crotonoyl-CoA => (S)-3-Hydroxybutanoyl-CoA. (S)-3-Hydroxybutanoyl-CoA <=> Crotonoyl-CoA + H2O (R03026, EC 4.2.1.17). Catalysed by enoyl-CoA hydratase: QQW98_09370.
* Acetoacetyl-CoA => Acetyl-CoA. 2 Acetyl-CoA <=> CoA + Acetoacetyl-CoA (R00238, EC 2.3.1.9). Catalysed by acetyl-CoA C-acetyltransferase: QQW98_02515, QQW98_03435, QQW98_03945, QQW98_04010, QQW98_09230, QQW98_10915.
* 5-Hydroxy-N-formylkynurenine => 5-Hydroxykynurenine. 5-Hydroxy-N-formylkynurenine + H2O <=> 5-Hydroxykynurenine + Formate (R04911, EC 3.5.1.9). Catalysed by arylformamidase: kynB.
